LPS core biosynthesis in Methylobacterium variabile

Class: Bacterial outer membrane biogenesis. Proteins placed by automatic annotation (unreviewed entries).

Member: lipid IVA 3-deoxy-D-manno-octulosonic acid transferase (EC 2.4.99.12). Genes: VQ02_26040 (A0A0J6SCN3)
  lipid IVA (E. coli) + CMP-3-deoxy-beta-D-manno-octulosonate = alpha-Kdo-(2->6)-lipid IVA (E. coli) + CMP + H(+) [RHEA:28066]
